Nucleotide excision repair - Scheffersomyces stipitis
KEGG pathway pic03420
Organism: Scheffersomyces stipitis (Eukaryotes > Fungi > Ascomycetes > Pichiomycetes)
Projected from a reference pathway through KEGG orthologs, so not all of it need apply to this organism.
Class: Genetic Information Processing > Replication and repair

Nucleotide excision repair (NER) is a mechanism to recognize and repair bulky DNA damage caused by compounds, environmental carcinogens, and exposure to UV-light. In humans hereditary defects in the NER pathway are linked to at least three diseases: xeroderma pigmentosum (XP), Cockayne syndrome (CS), and trichothiodystrophy (TTD). The repair of damaged DNA involves at least 30 polypeptides within two different sub-pathways of NER known as transcription-coupled repair (TCR-NER) and global genome repair (GGR-NER). TCR refers to the expedited repair of lesions located in the actively transcribed strand of genes by RNA polymerase II (RNAP II). In GGR-NER the first step of damage recognition involves XPC-hHR23B complex together with XPE complex (in prokaryotes, uvrAB complex). The following steps of GGR-NER and TCR-NER are similar.

Genes
HPR5 (PICST_51012): protein required for proper timing of committment to meiotic recombination and the transition from Meiosis I to Meiosis II [K03657; EC 5.6.2.4]
HRT1 (PICST_37145): Skp1 Cullin-F-box ubiquitin protein ligase (SCF) subunit [K03868; EC 2.3.2.32]
CUL4 (PICST_80515): cullin, ubiquitin ligase activity [K10609]
PICST_24555: predicted protein [K10838]
RAD23 (PICST_82779): nucleotide excision repair protein (ubiquitin-like protein) [K10839]
PICST_31740: WD repeat protein [K10570]
RAD26 (PICST_56808): DNA dependent ATPase [K10841]
RPO21 (PICST_75374): DNA-directed RNA polymerase II largest subunit (RNA polymerase II subunit 1) (B220) [K03006; EC 2.7.7.6]
RPB140 (PICST_34146): DNA-dependent RNA polymerase II [K03010; EC 2.7.7.6]
RPB3 (PICST_80709): 45 kDa subunit of RNA polymerase II [K03011]
RPB4 (PICST_58607): RNA polymerase II fourth largest subunit [K03012]
RPB5 (PICST_53602): DNA-directed RNA polymerases II 24 kDa polypeptide (RNA polymerase II subunit 5) [K03013]
RPO26 (PICST_60409): subunit common to RNA polymerases I, II, and III [K03014]
RPB7 (PICST_28240): RNA polymerase II subunit [K03015]
RPB8 (PICST_87046): 16-kDa RNA polymerase subunit (common to polymerases I, II and III) [K03016]
RPB9 (PICST_61635): DNA-directed RNA polymerase II [K03017]
RPB10 (PICST_37912): DNA-directed RNA Polymerase II subunit L [K03007]
RPC10 (PICST_37319): DNA-directed RNA polymerases small subunit [K03009]
RBP11 (PICST_62535): RNA polymerase II core subunit [K03008]
KIN28 (PICST_54142): serine-threonine kinase, subunit of RNA Pol TFIIK [K02202; EC 2.7.11.22, 2.7.11.23]
TFB3 (PICST_49633): RNA polymerase II transcription factor [K10842]
PICST_82497: predicted protein [K06634]
SSL2 (PICST_82790): DNA helicase [K10843; EC 5.6.2.4]
RAD3 (PICST_50344): DNA helicase component of transcription factor b [K10844; EC 5.6.2.3]
TFB1 (PICST_49623): RNA polymerase II transcription factor [K03141]
PICST_29472: component of RNA polymerase transcription factor [K03142]
PICST_83789: predicted protein [K03143]
TFB2 (PICST_29855): RNA polymerase II transcription factor [K03144]
PICST_35911: predicted protein [K10846]
RAD14 (PICST_42547): Zn-binding nucleotide exision repairosome [K10847]
RFA1 (PICST_81646): DNA replication factor [K07466]
PICST_47651: predicted protein [K10739]
PICST_63063: predicted protein [K10740]
PICST_19389: predicted protein [K10848; EC 3.1.-.-]
PICST_60166: DNA repair protein [K10848; EC 3.1.-.-]
RAD10 (PICST_28360): ssDNA endonuclease and repair protein [K10849]
DPOD (PICST_63206): DNA polymerase delta catalytic subunit (DNA polymerase III) [K02327; EC 2.7.7.7]
HYS2 (PICST_40682): DNA polymerase delta small subunit (Hydroxyurea sensitive protein HYS2) [K02328]
PICST_52157: predicted protein [K03504]
POL2 (PICST_66970): DNA-directed DNA polymerase epsilon, catalytic subunit [K02324; EC 2.7.7.7]
DPB2 (PICST_74461): DNA-directed DNA polymerase epsilon, subunit [K02325; EC 2.7.7.7]
PICST_34779: predicted protein [K02326; EC 2.7.7.7]
DPB3 (PICST_30658): DNA-directed DNA polymerase epsilon, subunit [K03506; EC 2.7.7.7]
